# A6K0W2
Organism: Rattus norvegicus (translated from human by orthology)
Evidence: text mining, prediction, high-throughput screens or automatic expansion of pathway diagrams; not curated as such by hand
Identifier: A6K0W2

Text-mined or predicted regulation:
Irf1 induces transcription of A6K0W2 [ARACNe-GTEx, ExTRI, GEREDB, JASPAR, ReMap, DoRothEA confidence B; PMID 12813035]
Transcription factors without a cited paper, each regulates transcription of A6K0W2: A0A8I5ZMQ8, A6IHU9, E2f4, Egr1, Fos, Foxa1, Gata3, Hnf4a, Spi1, Tfap2c, Tp53 [PAZAR, DoRothEA confidence D]; Ets1 [ARACNe-GTEx, PAZAR, DoRothEA confidence D]; Irf2 [HOCOMOCO, ReMap, DoRothEA confidence C]; Terf1, Tfdp1 [ReMap, DoRothEA confidence D]